A KEGG organism pathway
Organism: Iamia majanohamensis (Prokaryotes > Bacteria > Actinomycetota > Iamia)
Projected from a reference pathway through KEGG orthologs, so not all of it need apply to this organism.

Reaction sequence 1:
Step 1: Phosphoenolpyruvate + CO2 => Oxaloacetate. Orthophosphate + Oxaloacetate <=> H2O + Phosphoenolpyruvate + CO2 (R00345, EC 4.1.1.31). Catalysed by phosphoenolpyruvate carboxylase: ppc (PO878_02560).
Step 2: Oxaloacetate => (S)-Malate. (S)-Malate + NAD+ <=> Oxaloacetate + NADH + H+ (R00342, EC 1.1.1.37). Catalysed by malate dehydrogenase: PO878_01885.

Reaction sequence 2 (genes listed for only part of it):
Step 1: CO2 + D-Ribulose 1,5-bisphosphate => 3-Phospho-D-glycerate. Reaction R00024. No gene is listed for this step.
Step 2: 3-Phospho-D-glycerate => 3-Phospho-D-glyceroyl phosphate. ATP + 3-Phospho-D-glycerate <=> ADP + 3-Phospho-D-glyceroyl phosphate (R01512, EC 2.7.2.3). Catalysed by phosphoglycerate kinase: PO878_10165.
Step 3: 3-Phospho-D-glyceroyl phosphate => D-Glyceraldehyde 3-phosphate. D-Glyceraldehyde 3-phosphate + Orthophosphate + NAD+ <=> 3-Phospho-D-glyceroyl phosphate + NADH + H+ (R01061, EC 1.2.1.12). Catalysed by glyceraldehyde 3-phosphate dehydrogenase (phosphorylating): gap (PO878_10160).
Step 4: D-Glyceraldehyde 3-phosphate <=> Glycerone phosphate (R01015, EC 5.3.1.1). Catalysed by triosephosphate isomerase (TIM): tpiA (PO878_10170).
Step 5: D-Glyceraldehyde 3-phosphate + Glycerone phosphate => D-Fructose 1,6-bisphosphate. D-Fructose 1,6-bisphosphate <=> Glycerone phosphate + D-Glyceraldehyde 3-phosphate (R01068, EC 4.1.2.13). Catalysed by fructose-bisphosphate aldolase, class I: PO878_10335.
Step 6: D-Fructose 1,6-bisphosphate => D-Fructose 6-phosphate. D-Fructose 1,6-bisphosphate + H2O <=> D-Fructose 6-phosphate + Orthophosphate (R00762, EC 3.1.3.11). Catalysed by fructose-1,6-bisphosphatase II: glpX (PO878_18160).
Step 7: D-Fructose 6-phosphate + D-Glyceraldehyde 3-phosphate <=> D-Erythrose 4-phosphate + D-Xylulose 5-phosphate (R01067, EC 2.2.1.1). Catalysed by transketolase: tkt (PO878_10670).
Step 8: D-Erythrose 4-phosphate + Glycerone phosphate => Sedoheptulose 1,7-bisphosphate. Sedoheptulose 1,7-bisphosphate <=> Glycerone phosphate + D-Erythrose 4-phosphate (R01829, EC 4.1.2.13). Catalysed by fructose-bisphosphate aldolase, class I: PO878_10335.
Step 9: From the product of step 7: D-Erythrose 4-phosphate + D-Fructose 6-phosphate => Sedoheptulose 7-phosphate + D-Glyceraldehyde 3-phosphate. Sedoheptulose 7-phosphate + D-Glyceraldehyde 3-phosphate <=> D-Erythrose 4-phosphate + D-Fructose 6-phosphate (R08575, EC 2.2.1.2). Catalysed by transaldolase: tal (PO878_10665).
Step 10: From the product of step 8: Sedoheptulose 1,7-bisphosphate => Sedoheptulose 7-phosphate. Reaction R01845. No gene is listed for this step.
Step 11: Sedoheptulose 7-phosphate + D-Glyceraldehyde 3-phosphate <=> D-Ribose 5-phosphate + D-Xylulose 5-phosphate (R01641, EC 2.2.1.1). Catalysed by transketolase: tkt.
Step 12: D-Ribose 5-phosphate <=> D-Ribulose 5-phosphate (R01056, EC 5.3.1.6). Catalysed by ribose 5-phosphate isomerase B: PO878_06250.
Step 13: From the product of step 11: D-Xylulose 5-phosphate => D-Ribulose 5-phosphate. D-Ribulose 5-phosphate <=> D-Xylulose 5-phosphate (R01529, EC 5.1.3.1). Catalysed by ribulose-phosphate 3-epimerase: rpe (PO878_08530).
Step 14: D-Ribulose 5-phosphate => D-Ribulose 1,5-bisphosphate. Reaction R01523. No gene is listed for this step.

Other genes on the map:
  rpiB (PO878_18240): ribose 5-phosphate isomerase

The pathway described above: Carbon fixation in photosynthetic organisms - Iamia majanohamensis
KEGG pathway ima00710
Class: Metabolism > Energy metabolism

Modules complete in this genome:
  CAM (Crassulacean acid metabolism), dark (M00168)
